Phytohormone action > abscisic acid > perception and signalling > receptor activities > recruitment factor (CAR)
Brassica oleracea, MapMan bin assignment (PLAZA 5.0)

Identifier: 11.1.2.1.2
Parent bin: Phytohormone action > abscisic acid > perception and signalling > receptor activities

Genes assigned to this bin (15):
- BolC4t26040H
- BolC5t30933H
- BolC3t17223H
- BolC6t39548H
- BolC6t38715H
- BolC6t39060H
- BolC8t47302H
- BolC2t11053H
- BolC9t55890H
- BolC7t43752H
- BolC6t39057H
- BolC4t26535H
- BolC6t36979H
- BolC5t33567H
- BolC6t39547H
